L-histidine biosynthesis in marine gamma proteobacterium HTCC2143

Class: Amino-acid biosynthesis. Proteins placed by automatic annotation (unreviewed entries).

Sub-pathway: L-histidine from 5-phospho-alpha-D-ribose 1-diphosphate
Step 1 of 9: ATP phosphoribosyltransferase (EC 2.4.2.17). Genes: hisG (GP2143_00257, A0YES9)
  1-(5-phospho-beta-D-ribosyl)-ATP + diphosphate = 5-phospho-alpha-D-ribose 1-diphosphate + ATP [RHEA:18473]
Step 2 of 9: phosphoribosyl-ATP diphosphatase (EC 3.6.1.31). Genes: hisE (GP2143_15066, A0Y8Y3)
  1-(5-phospho-beta-D-ribosyl)-ATP + H2O = 1-(5-phospho-beta-D-ribosyl)-5'-AMP + diphosphate + H(+) [RHEA:22828]
Step 3 of 9: phosphoribosyl-AMP cyclohydrolase (EC 3.5.4.19); phosphoribosyl-ATP diphosphatase (EC 3.6.1.31). Genes: hisI (GP2143_15061, A0Y8Y2), hisI (GP2143_11392, A0YGE8)
  1-(5-phospho-beta-D-ribosyl)-5'-AMP + H2O = 1-(5-phospho-beta-D-ribosyl)-5-[(5-phospho-beta-D-ribosylamino)methylideneamino]imidazole-4-carboxamide [RHEA:20049]
  1-(5-phospho-beta-D-ribosyl)-ATP + H2O = 1-(5-phospho-beta-D-ribosyl)-5'-AMP + diphosphate + H(+) [RHEA:22828]
Step 4 of 9: 1-(5-phosphoribosyl)-5-[(5-phosphoribosylamino)methylideneamino]imidazole-4-carboxamide isomerase (EC 5.3.1.16). Genes: hisA (GP2143_17001, A0YA20)
  1-(5-phospho-beta-D-ribosyl)-5-[(5-phospho-beta-D-ribosylamino)methylideneamino]imidazole-4-carboxamide = 5-[(5-phospho-1-deoxy-D-ribulos-1-ylimino)methylamino]-1-(5-phospho-beta-D-ribosyl)imidazole-4-carboxamide [RHEA:15469]
Step 5 of 9: imidazole glycerol-phosphate synthase (EC 4.3.2.10). Genes: hisF (GP2143_17006, A0YA21)
  5-[(5-phospho-1-deoxy-D-ribulos-1-ylimino)methylamino]-1-(5-phospho-beta-D-ribosyl)imidazole-4-carboxamide + L-glutamine = D-erythro-1-(imidazol-4-yl)glycerol 3-phosphate + 5-amino-1-(5-phospho-beta-D-ribosyl)imidazole-4-carboxamide + L-glutamate + H(+) [RHEA:24793]
Step 5 of 9: imidazole glycerol-phosphate synthase (EC 4.3.2.10); glutaminase (EC 3.5.1.2). Genes: hisH (GP2143_16996, A0YA19)
  5-[(5-phospho-1-deoxy-D-ribulos-1-ylimino)methylamino]-1-(5-phospho-beta-D-ribosyl)imidazole-4-carboxamide + L-glutamine = D-erythro-1-(imidazol-4-yl)glycerol 3-phosphate + 5-amino-1-(5-phospho-beta-D-ribosyl)imidazole-4-carboxamide + L-glutamate + H(+) [RHEA:24793]
  L-glutamine + H2O = L-glutamate + NH4(+) [RHEA:15889]
Step 6 of 9: imidazoleglycerol-phosphate dehydratase (EC 4.2.1.19). Genes: hisB (GP2143_16991, A0YA18)
  D-erythro-1-(imidazol-4-yl)glycerol 3-phosphate = 3-(imidazol-4-yl)-2-oxopropyl phosphate + H2O [RHEA:11040]
Step 7 of 9: histidinol-phosphate transaminase (EC 2.6.1.9). Genes: hisC (GP2143_08729, A0YCV3), hisC (GP2143_09135, A0YFE3)
  L-histidinol phosphate + 2-oxoglutarate = 3-(imidazol-4-yl)-2-oxopropyl phosphate + L-glutamate [RHEA:23744]
Step 9 of 9: histidinol dehydrogenase (EC 1.1.1.23). Genes: hisD (GP2143_00252, A0YES8)
  L-histidinol + 2 NAD(+) + H2O = L-histidine + 2 NADH + 3 H(+) [RHEA:20641]

Not placed at a step:
Other members. Genes: hisZ (GP2143_13396, A0Y7Z9)
